UMP biosynthesis via salvage pathway in Chlamydomonas eustigma

Class: Pyrimidine metabolism. Proteins placed by automatic annotation (unreviewed entries).

Sub-pathway: UMP from uridine
Step 1 of 1: uridine/cytidine kinase (EC 2.7.1.48). Genes: CEUSTIGMA_g10242.t1 (A0A250XII0)
  uridine + ATP = UMP + ADP + H(+) [RHEA:16825]
  cytidine + ATP = CMP + ADP + H(+) [RHEA:24674]
Step 1 of 1: uridine/cytidine kinase (EC 2.7.1.48). Genes: CEUSTIGMA_g1865.t1 (A0A250WUB5)
  cytidine + ATP = CMP + ADP + H(+) [RHEA:24674]
  uridine + ATP = UMP + ADP + H(+) [RHEA:16825]
